EMBL GEMs Desulfovibrio vulgaris str Miyazaki F: Fatty acid activation
Organism: Desulfovibrio vulgaris str Miyazaki F
3 reactions and 2 genes.
The model file names no subsystems; reactions are grouped by the subsystem or pathway that their identifiers have in BiGG, VMH, KEGG or MetaCyc, so a group may be only a fragment of its pathway.

1. Fatty acid  CoA ligase  hexadecanoate (FACOAL160), EC 6.2.1.3
   ATP + Coenzyme A + Hexadecanoate (n-C16:0) -> AMP + Palmitoyl-CoA (n-C16:0CoA) + Diphosphate  (cytosol)
   Genes: WP_012611407.1 or WP_015945991.1

2. Fatty acid  CoA ligase  hexadecenoate (FACOAL161)
   ATP + Coenzyme A + Hexadecenoate (n-C16:1) -> AMP + Hexadecenoyl-CoA (n-C16:1CoA) + Diphosphate  (cytosol)
   Genes: WP_012611407.1 or WP_015945991.1

3. Fatty acid  CoA ligase  octadecenoate (FACOAL181)
   ATP + Coenzyme A + Octadecenoate (n-C18:1) -> AMP + Octadecenoyl-CoA (n-C18:1CoA) + Diphosphate  (cytosol)
   Genes: WP_012611407.1 or WP_015945991.1

Genes: WP_012611407.1, WP_015945991.1